Polypeptide chain elongation in Coriobacterium glomerans PW2

Class: Protein biosynthesis. Proteins placed by automatic annotation (unreviewed entries).

Other members. Genes: efp (Corgl_0995, F2N7Z4)
